5-phospho-alpha-D-ribose 1-diphosphate biosynthesis in Desulfoglaeba alkanexedens ALDC

Class: Metabolic intermediate biosynthesis. Proteins placed by automatic annotation (unreviewed entries).

Sub-pathway: 5-phospho-alpha-D-ribose 1-diphosphate from D-ribose 5-phosphate (route I)
Step 1 of 1: ribose-phosphate diphosphokinase (EC 2.7.6.1). Genes: prs (FDQ92_03035, A0A4P8L3B2)
  D-ribose 5-phosphate + ATP = 5-phospho-alpha-D-ribose 1-diphosphate + AMP + H(+) [RHEA:15609]
